Phosphatidylglycerol biosynthesis in Sapayoa aenigma

Class: Phospholipid metabolism. Proteins placed by automatic annotation (unreviewed entries).

Sub-pathway: phosphatidylglycerol from CDP-diacylglycerol
Step 1 of 2: CDP-diacylglycerol--glycerol-3-phosphate 1-phosphatidyltransferase (EC 2.7.8.5). Genes: Pgs1 (SAPAEN_R06086, A0A7K7SHQ5)
  a CDP-1,2-diacyl-sn-glycerol + sn-glycerol 3-phosphate = a 1,2-diacyl-sn-glycero-3-phospho-(1'-sn-glycero-3'-phosphate) + CMP + H(+) [RHEA:12593]
